EMBL GEMs Bacillus acidiceler DSM 18954: Nucleotides and nucleic acids
Organism: Bacillus acidiceler DSM 18954
13 reactions and 8 genes.
The model file names no subsystems; reactions are grouped by the subsystem or pathway that their identifiers have in BiGG, VMH, KEGG or MetaCyc, so a group may be only a fragment of its pathway.

reaction | equation | compartment | EC | gene rule | PMID
3NUCLE1: 3  nucleotidase  3  AMP | H2O + 3'-AMP => Adenosine + Phosphate | cytosol | 3.1.3.6 | B6K90_RS06705 | -
3NUCLE2: 3  nucleotidase  3  UMP | H2O + 3'-UMP => Phosphate + Uridine | cytosol | 3.1.3.6 | B6K90_RS06705 | -
3NUCLE3: 3  nucleotidase  3  cMP | H2O + 3'-cmp => Cytidine + Phosphate | cytosol | 3.1.3.6 | B6K90_RS06705 | -
3NUCLE4: 3  nucleotidase  guanosine 3  phosphate | H2O + 3'-GMP => Guanosine + Phosphate | cytosol | 3.1.3.6 | B6K90_RS06705 | -
ADADir: Deoxycytidine kinase | ATP + Deoxycytidine => ADP + DCMP + H+ | cytosol | 2.7.1.145, 2.7.1.213, 2.7.1.74 | B6K90_RS23040 | -
DINSK: Deoxyinosine kinase | ATP + Deoxyinosine => ADP + DIMP | cytosol | - | B6K90_RS23045 | -
NADK1: NAD kinase  GTP | GTP + NAD+ => GDP + H+ + NADP+ | cytosol | 2.7.1.23 | B6K90_RS07170 | -
NADK2: NAD kinase  dATP | DATP + NAD+ => DADP + H+ + NADP+ | cytosol | 2.7.1.23 | B6K90_RS07170 | -
NADK3: NAD kinase  dGTP | DGTP + NAD+ => DGDP + H+ + NADP+ | cytosol | 2.7.1.23 | B6K90_RS07170 | -
NADK4: NAD kinase  dCTP | DCTP + NAD+ => DCDP + H+ + NADP+ | cytosol | 2.7.1.23 | B6K90_RS07170 | -
NADK5: NAD kinase  dTTP | DTTP + NAD+ => DTDP + H+ + NADP+ | cytosol | 2.7.1.23 | B6K90_RS07170 | -
PRFGS_1: Phosphoribosylformylglycinamidine synthase | ATP + N2-Formyl-N1-(5-phospho-D-ribosyl)glycinamide + L-Glutamine + H2O => ADP + 2-(Formamido)-N1-(5-phospho-D-ribosyl)acetamidine + L-Glutamate + 2 H+ + Phosphate | cytosol | 6.3.5.3 | purS and purQ and purL | -
PRAIS_1: Phosphoribosylaminoimidazole synthetase | ATP + 2-(Formamido)-N1-(5-phospho-D-ribosyl)acetamidine => ADP + 5-amino-1-(5-phospho-D-ribosyl)imidazole + H+ + Phosphate | cytosol | 6.3.3.1 | purM | -

Genes: B6K90_RS06705, B6K90_RS23040, B6K90_RS23045, B6K90_RS07170, purM, purS, purQ, purL